Organism: Salmonella enterica subsp. arizonae. Proteins placed by automatic annotation (unreviewed entries).

Sub-pathway: N(1)-(5-phospho-D-ribosyl)glycinamide from 5-phospho-alpha-D-ribose 1-diphosphate
Step 1 of 2: amidophosphoribosyltransferase (EC 2.4.2.14). Genes: purF (NCTC7307_01792, A0A2X4TQW5)
  5-phospho-beta-D-ribosylamine + L-glutamate + diphosphate = 5-phospho-alpha-D-ribose 1-diphosphate + L-glutamine + H2O [RHEA:14905]

Sub-pathway: N(2)-formyl-N(1)-(5-phospho-D-ribosyl)glycinamide from N(1)-(5-phospho-D-ribosyl)glycinamide (10-formyl THF route)
Step 1 of 1: phosphoribosylglycinamide formyltransferase 1 (EC 2.1.2.2). Genes: purN (NCTC7307_01563, A0A2X4TJ25)
  N(1)-(5-phospho-beta-D-ribosyl)glycinamide + (6R)-10-formyltetrahydrofolate = N(2)-formyl-N(1)-(5-phospho-beta-D-ribosyl)glycinamide + (6S)-5,6,7,8-tetrahydrofolate + H(+) [RHEA:15053]

Sub-pathway: 5-amino-1-(5-phospho-D-ribosyl)imidazole from N(2)-formyl-N(1)-(5-phospho-D-ribosyl)glycinamide
Step 2 of 2: phosphoribosylformylglycinamidine cyclo-ligase (EC 6.3.3.1). Genes: purM_1 (NCTC7307_01564, A0A2X4T7K9)
  2-formamido-N(1)-(5-O-phospho-beta-D-ribosyl)acetamidine + ATP = 5-amino-1-(5-phospho-beta-D-ribosyl)imidazole + ADP + phosphate + H(+) [RHEA:23032]

Sub-pathway: 5-amino-1-(5-phospho-D-ribosyl)imidazole-4-carboxylate from 5-amino-1-(5-phospho-D-ribosyl)imidazole (N5-CAIR route)
Step 1 of 2: 5-(carboxyamino)imidazole ribonucleotide synthase (EC 6.3.4.18). Genes: purK (NCTC7307_04059, A0A2X4TXH7)
  5-amino-1-(5-phospho-beta-D-ribosyl)imidazole + hydrogencarbonate + ATP = 5-carboxyamino-1-(5-phospho-D-ribosyl)imidazole + ADP + phosphate + 2 H(+) [RHEA:19317]
Step 2 of 2: 5-(carboxyamino)imidazole ribonucleotide mutase (EC 5.4.99.18). Genes: purE (NCTC7307_04058, A0A2X4THB6)
  5-carboxyamino-1-(5-phospho-D-ribosyl)imidazole + H(+) = 5-amino-1-(5-phospho-D-ribosyl)imidazole-4-carboxylate [RHEA:13193]

Sub-pathway: 5-amino-1-(5-phospho-D-ribosyl)imidazole-4-carboxamide from 5-amino-1-(5-phospho-D-ribosyl)imidazole-4-carboxylate
Step 1 of 2: phosphoribosylaminoimidazolesuccinocarboxamide synthase (EC 6.3.2.6). Genes: purC (NCTC7307_01584, A0A2X4T7M7)
  5-amino-1-(5-phospho-D-ribosyl)imidazole-4-carboxylate + L-aspartate + ATP = (2S)-2-[5-amino-1-(5-phospho-beta-D-ribosyl)imidazole-4-carboxamido]succinate + ADP + phosphate + 2 H(+) [RHEA:22628]
Step 2 of 2: adenylosuccinate lyase (EC 4.3.2.2). Genes: purB (NCTC7307_03312, A0A2X4TU09)
  (2S)-2-[5-amino-1-(5-phospho-beta-D-ribosyl)imidazole-4-carboxamido]succinate = 5-amino-1-(5-phospho-beta-D-ribosyl)imidazole-4-carboxamide + fumarate [RHEA:23920]
  N(6)-(1,2-dicarboxyethyl)-AMP = fumarate + AMP [RHEA:16853]

Sub-pathway: formate from 10-formyl-5,6,7,8-tetrahydrofolate
Step 1 of 1: formyltetrahydrofolate deformylase (EC 3.5.1.10). Genes: purU (NCTC7307_02666, A0A2X4T9S1)
  (6R)-10-formyltetrahydrofolate + H2O = (6S)-5,6,7,8-tetrahydrofolate + formate + H(+) [RHEA:19833]

Not placed at a step:
Other members. Genes: purD_2 (NCTC7307_05320, A0A2X4TL08), purH_1 (NCTC7307_05317, A0A2X4TYR5)

Pathway: IMP biosynthesis via de novo pathway (purine metabolism) in Salmonella enterica subsp. arizonae.
